XMP biosynthesis via de novo pathway in Microbacterium lemovicicum

Class: Purine metabolism. Proteins placed by automatic annotation (unreviewed entries).

Sub-pathway: XMP from IMP
Step 1 of 1: IMP dehydrogenase (EC 1.1.1.205). Genes: guaB (CVS47_00545, A0A3Q9IYI6)
  IMP + NAD(+) + H2O = XMP + NADH + H(+) [RHEA:11708]
